A KEGG organism pathway
Organism: Streptococcus suivaginalis (Prokaryotes > Bacteria > Bacilli > Streptococcus)
Derived from the reference map by orthology, which does not show that the pathway is active here.
Only part of this genome's gene assignments is listed here.

Reaction sequence 1 (genes listed for only part of it):
(1) Pyruvate => (S)-2-Acetolactate. (S)-2-Acetolactate + CO2 <=> 2 Pyruvate (R00226, EC 2.2.1.6). Catalysed by acetolactate synthase I/III small subunit: ilvN (PXH68_07875).
(2) (S)-2-Acetolactate <=> 3-Hydroxy-3-methyl-2-oxobutanoic acid (R05071, EC 1.1.1.86). Catalysed by ketol-acid reductoisomerase: ilvC (PXH68_07870).
(3) 3-Hydroxy-3-methyl-2-oxobutanoic acid <=> (R)-2,3-Dihydroxy-3-methylbutanoate. (R)-2,3-Dihydroxy-3-methylbutanoate + NADP+ <=> 3-Hydroxy-3-methyl-2-oxobutanoic acid + NADPH + H+ (R04440, EC 1.1.1.86). Catalysed by ketol-acid reductoisomerase: ilvC.
* Alternative to steps 2-3: (S)-2-Acetolactate => (R)-2,3-Dihydroxy-3-methylbutanoate. (R)-2,3-Dihydroxy-3-methylbutanoate + NADP+ <=> (S)-2-Acetolactate + NADPH + H+ (R04439, EC 1.1.1.86). Catalysed by ketol-acid reductoisomerase: ilvC.
(4) (R)-2,3-Dihydroxy-3-methylbutanoate => 3-Methyl-2-oxobutanoic acid. (R)-2,3-Dihydroxy-3-methylbutanoate <=> 3-Methyl-2-oxobutanoic acid + H2O (R04441, EC 4.2.1.9). Catalysed by dihydroxy-acid dehydratase: ilvD (PXH68_07900).
(5) 3-Methyl-2-oxobutanoic acid => L-Valine. Reaction R01214.
(6) New starting compound: 2-Oxobutanoate => (S)-2-Aceto-2-hydroxybutanoate. Pyruvate + 2-Oxobutanoate <=> (S)-2-Aceto-2-hydroxybutanoate + CO2 (R08648, EC 2.2.1.6). Catalysed by acetolactate synthase I/III small subunit: ilvN.
(7) (S)-2-Aceto-2-hydroxybutanoate <=> (R)-3-Hydroxy-3-methyl-2-oxopentanoate (R05069, EC 1.1.1.86). Catalysed by ketol-acid reductoisomerase: ilvC.
(8) (R)-3-Hydroxy-3-methyl-2-oxopentanoate <=> (R)-2,3-Dihydroxy-3-methylpentanoate. (R)-2,3-Dihydroxy-3-methylpentanoate + NADP+ <=> (R)-3-Hydroxy-3-methyl-2-oxopentanoate + NADPH + H+ (R05068, EC 1.1.1.86). Catalysed by ketol-acid reductoisomerase: ilvC.
(9) (R)-2,3-Dihydroxy-3-methylpentanoate => (S)-3-Methyl-2-oxopentanoic acid. (R)-2,3-Dihydroxy-3-methylpentanoate <=> (S)-3-Methyl-2-oxopentanoic acid + H2O (R05070, EC 4.2.1.9). Catalysed by dihydroxy-acid dehydratase: ilvD.
(10) (S)-3-Methyl-2-oxopentanoic acid => L-Isoleucine. Reaction R02199.

Reaction sequence 2 (genes listed for only part of it):
(1) 3-Methyl-2-oxobutanoic acid + Acetyl-CoA => alpha-Isopropylmalate. Reaction R01213.
(2) alpha-Isopropylmalate <=> (2R,3S)-3-Isopropylmalate. alpha-Isopropylmalate <=> 2-Isopropylmaleate + H2O (R03968, EC 4.2.1.33). Catalysed by 3-isopropylmalate/(R)-2-methylmalate dehydratase large subunit: leuC (PXH68_02540); 3-isopropylmalate/(R)-2-methylmalate dehydratase small subunit: leuD (PXH68_02545). Then: (2R,3S)-3-Isopropylmalate <=> 2-Isopropylmaleate + H2O (R04001, EC 4.2.1.33). Catalysed by 3-isopropylmalate/(R)-2-methylmalate dehydratase large subunit: leuC; 3-isopropylmalate/(R)-2-methylmalate dehydratase small subunit: leuD.
(3) (2R,3S)-3-Isopropylmalate => 4-Methyl-2-oxopentanoate. (2R,3S)-3-Isopropylmalate + NAD+ <=> (2S)-2-Isopropyl-3-oxosuccinate + NADH + H+ (R04426, EC 1.1.1.85). Catalysed by 3-isopropylmalate dehydrogenase: leuB (PXH68_02530). Then: 4-Methyl-2-oxopentanoate + CO2 <=> (2S)-2-Isopropyl-3-oxosuccinate (R01652). Non-enzymatic.

Reaction sequence 3 (genes listed for only part of it):
(1) Pyruvate => (R)-2-Methylmalate. Reaction R07399.
(2) (R)-2-Methylmalate => 2-Methylmaleate. (R)-2-Methylmalate <=> 2-Methylmaleate + H2O (R03896, EC 4.2.1.35). Catalysed by 3-isopropylmalate/(R)-2-methylmalate dehydratase large subunit: leuC; 3-isopropylmalate/(R)-2-methylmalate dehydratase small subunit: leuD.
(3) 2-Methylmaleate => D-erythro-3-Methylmalate. 2-Methylmaleate + H2O <=> D-erythro-3-Methylmalate (R03898, EC 4.2.1.35). Catalysed by 3-isopropylmalate/(R)-2-methylmalate dehydratase large subunit: leuC; 3-isopropylmalate/(R)-2-methylmalate dehydratase small subunit: leuD.
(4) D-erythro-3-Methylmalate => 2-Oxobutanoate. 2-Oxobutanoate + CO2 + NADH + H+ <=> D-erythro-3-Methylmalate + NAD+ (R00994, EC 1.1.1.85). Catalysed by 3-isopropylmalate dehydrogenase: leuB.

Further reactions:
* L-Threonine => 2-Oxobutanoate. L-Threonine <=> 2-Oxobutanoate + Ammonia (R00996, EC 4.3.1.19). Catalysed by threonine dehydratase: ilvA (PXH68_07865).

This pathway is Valine, leucine and isoleucine biosynthesis - Streptococcus suivaginalis.
KEGG pathway ssuv00290
Class: Metabolism > Amino acid metabolism

Modules complete in this genome:
* Valine/isoleucine biosynthesis, pyruvate => valine / 2-oxobutanoate => isoleucine (M00019)
* Isoleucine biosynthesis, threonine => 2-oxobutanoate => isoleucine (M00570)
* Leucine biosynthesis, 2-oxoisovalerate => 2-oxoisocaproate (M00432)
